Organism: Spirodela polyrhiza
Source: MapMan bin assignment (PLAZA 5.0)

Genes assigned to this bin (1):
- Spipo25G0011100

MapMan bin: Protein modification > phosphorylation > TKL protein kinase superfamily > MLK protein kinase families > protein kinase (MLK-II)
Identifier: 18.4.1.31.2
Parent bin: Protein modification > phosphorylation > TKL protein kinase superfamily > MLK protein kinase families
